# Coenzyme metabolism > iron-sulfur cluster assembly machinery > cytosolic CIA system > transfer phase > assembly factor (NAR1)

Organism: Oryza alta
Source: MapMan bin assignment (PLAZA 5.0)

Genes assigned to this bin (2):
- GWHGAZTO026677
- GWHGAZTO076576

Identifier: 7.11.3.2.4
Parent bin: Coenzyme metabolism > iron-sulfur cluster assembly machinery > cytosolic CIA system > transfer phase
